Hydrogen sulfide biosynthesis in Nonomuraea rubra

Class: Sulfur metabolism. Proteins placed by automatic annotation (unreviewed entries).

Sub-pathway: sulfite from sulfate
Step 1 of 3: sulfate adenylyltransferase (EC 2.7.7.4). Genes: cysN (HD593_000784, A0A7X0NM78)
  sulfate + ATP + H(+) = adenosine 5'-phosphosulfate + diphosphate [RHEA:18133]
Step 2 of 3: adenylyl-sulfate kinase (EC 2.7.1.25). Genes: cysC (HD593_000796, A0A7X0TW36)
  adenosine 5'-phosphosulfate + ATP = 3'-phosphoadenylyl sulfate + ADP + H(+) [RHEA:24152]
